A KEGG organism pathway
Organism: Dissulfurimicrobium hydrothermale (Prokaryotes > Bacteria > Deltaproteobacteria > Dissulfurimicrobium)
The steps and any description are KEGG's general ones. This genome's genes are matched to them by orthology.

[Genes]
- trpE (LGS26_07275): anthranilate synthase component I [K01657; EC 4.1.3.27]
- LGS26_07270: aminodeoxychorismate/anthranilate synthase component II [K01658; EC 4.1.3.27]
- LGS26_04685: response regulator [K07667]
- LGS26_09155: AMP-binding protein [K01897; EC 6.2.1.3]
- LGS26_06825: cyclic nucleotide-binding domain-containing protein [K10914]
- LGS26_09490: Crp/Fnr family transcriptional regulator [K10914]
- ribD (LGS26_04930): bifunctional diaminohydroxyphosphoribosylaminopyrimidine deaminase/5-amino-6-(5-phosphoribosylamino)uracil reductase RibD [K11752; EC 3.5.4.26, 1.1.1.193]
- LGS26_04705: efflux transporter outer membrane subunit [K18139]
- LGS26_02475: ATP-binding cassette domain-containing protein [K10823]
- LGS26_00970: peptide-binding protein [K02035]
- LGS26_00965: ABC transporter permease [K02033]
- LGS26_00960: ABC transporter permease [K02034]
- LGS26_02050: ABC transporter ATP-binding protein [K02031]
- yidC (LGS26_04490): membrane protein insertase YidC [K03217]
- secE (LGS26_04290): preprotein translocase subunit SecE [K03073]
- secG (LGS26_08500): preprotein translocase subunit SecG [K03075]
- secY (LGS26_03630): preprotein translocase subunit SecY [K03076]
- yajC (LGS26_04775): preprotein translocase subunit YajC [K03210]
- secA (LGS26_02025): preprotein translocase subunit SecA [K03070; EC 7.4.2.8]
- ftsY (LGS26_04170): signal recognition particle-docking protein FtsY [K03110]
- ffh (LGS26_08075): signal recognition particle protein [K03106; EC 3.6.5.4]

This pathway is Quorum sensing - Dissulfurimicrobium hydrothermale.
KEGG pathway dhr02024
Class: Cellular Processes > Cellular community - prokaryotes

Quorum sensing (QS) is a regulatory system that allows bacteria to share information about cell density and adjust gene expression accordingly. All QS bacteria produce and release chemical signal molecules called autoinducers (AIs) that increase in concentration as a function of cell density. The most commonly studied AIs belong to one of the following three categories: acylated homoserine lactones, also referred to as AI-1, used by Gram-negative bacteria; peptide signals, used by Gram-positive bacteria; and AI-2, used by both Gram-negative and Gram-positive bacteria. QS can be divided into at least 4 steps: production of AIs by the bacterial cell; release of AIs, either actively or passively, into the surrounding environment; recognition of AIs by specific receptors; and leading to changes in gene regulation once they exceed a threshold concentration. The processes controlled by QS include virulence, competence, conjugation, antibiotic production, motility, sporulation, and biofilm formation.
